Heparan sulfate biosynthesis in Anolis carolinensis

Class: Glycan metabolism. Proteins placed by automatic annotation (unreviewed entries).

Member: protein xylosyltransferase (EC 2.4.2.26). Genes: xylt2 (G1KDY5)
  L-seryl-[protein] + UDP-alpha-D-xylose = 3-O-(beta-D-xylosyl)-L-seryl-[protein] + UDP + H(+) [RHEA:50192]
Other members. Genes: ndst4 (G1KLW6), ENSACAG00000013822.4 (G1KPE7), ndst2 (H9GFA0)
